Organism: Homo sapiens

Predicted complexes listed under this subunit:
WNT11, [this subunit], RETNLB [hu.MAP3]

Subunit: MSMB